A KEGG organism pathway
Organism: Bombus huntii (Hunt bumble bee) (Eukaryotes > Animals > Insects > Hymenoptera)
Derived from the reference map by orthology, which does not show that the pathway is active here.

Interactions and regulation (reference wiring, genes placed by orthology)
  126866024 [GNBP3] activates 126876045 [MODSP].
  126872586 [PGRP]/126875201 [PGRP] activates 126876045 [MODSP].
  126872586 [PGRP]/126875201 [PGRP] binds 126868025 [GNBP1].
  126868025 [GNBP1] activates 126876045 [MODSP].
  spz5 group (spz5, spz, 126863697 [SPZ], 126866453 [SPZ], 126873821 [SPZ]) activates Tollo group (Tollo, Toll-6, Tl, Toll-7, 126867026 [TL]).
  Tollo group activates Myd88.
  tub binds Myd88 and pll.
  pll activates cact by phosphorylation.
  cact binds Dl.
  slmb activates cact by ubiquitination.
  Dl activates 126877447 [DEF].
  Duox activates Hydrogen peroxide.
  Mekk1 activates lic by phosphorylation.
  lic activates 126874053 [P38] by phosphorylation.
  126874053 [P38] activates Atf-2 by phosphorylation.
  eff binds Uev1A and Diap2.
  Uev1A binds 126873946 [UBE2N].
  Diap2 binds 126873946 [UBE2N].
  Diap2 binds Imd and Dredd (ubiquitination).
  Dredd activates Imd.
  Dredd binds Fadd.
  Imd activates 126871651 [MAP3K7].
  126871651 [MAP3K7] activates 126865238 [MAP2K7] by phosphorylation.
  126871651 [MAP3K7] binds Tab2.
  126865238 [MAP2K7] activates bsk by phosphorylation.
  Fadd binds Imd.
  126871579 [PIRK] inhibits 126868651 [PGRP-LC] and Imd.
  126868651 [PGRP-LC] activates Imd.
  IKKbeta activates Rel by phosphorylation.
  casp inhibits Rel.
  Rel activates 126871579 [PIRK].

Genes
  126866024: beta-1,3-glucan-binding protein 1-like [K20692]
  126868025: beta-1,3-glucan-binding protein-like isoform X1 [K20697]
  126872586: LOW QUALITY PROTEIN: peptidoglycan recognition protein 3-like [K01446]
  126875201: peptidoglycan-recognition protein 2-like [K01446]
  126876045: modular serine protease-like isoform X1 [K20674; EC 3.4.21.-]
  126869743: serine protease snake-like isoform X1 [K20671; EC 3.4.21.-]
  126863697: protein spaetzle-like [K20694]
  126866453: protein spaetzle-like [K20694]
  spz5 (126871373): protein spaetzle 5 isoform X1 [K20694]
  spz (126871410): protein spaetzle-like [K20694]
  126873821: protein spaetzle-like isoform X1 [K20694]
  Tollo (126866328): toll-like receptor Tollo [K18809]
  Toll-6 (126866397): toll-like receptor 6 [K18809]
  126867026: toll-like receptor Tollo [K18809]
  Tl (126867738): protein toll-like [K18809]
  Toll-7 (126868888): toll-like receptor 7 [K18809]
  Myd88 (126864652): myeloid differentiation primary response protein MyD88 [K04729]
  tub (126873953): protein Tube [K04733; EC 2.7.11.1]
  pll (126871381): serine/threonine-protein kinase pelle [K04730; EC 2.7.11.1]
  cact (126867553): NF-kappa-B inhibitor cactus [K04734]
  Dl (126867542): embryonic polarity protein dorsal isoform X1 [K09254]
  slmb (126870281): beta-TrCP isoform X1 [K03362]
  126877447: defensin-1 [K20668]
  126868651: uncharacterized protein LOC126868651 [K24075]
  126871579: uncharacterized protein LOC126871579 [K20701]
  eff (126867409): ubiquitin-conjugating enzyme E2-17 kDa [K06689; EC 2.3.2.23]
  Diap2 (126869589): putative inhibitor of apoptosis isoform X1 [K16060]
  Uev1A (126866774): ubiquitin-conjugating enzyme E2 variant 2 isoform X1 [K10704]
  126873946: ubiquitin-conjugating enzyme E2 N [K10580; EC 2.3.2.23]
  Imd (126871545): protein immune deficiency isoform X1 [K20699]
  Fadd (126867070): uncharacterized protein LOC126867070 [K02373]
  Dredd (126878305): caspase-8-like [K04398; EC 3.4.22.61]
  126871651: mitogen-activated protein kinase kinase kinase 7-like [K04427; EC 2.7.11.25]
  Tab2 (126873506): TGF-beta-activated kinase 1 and MAP3K7-binding protein 3 isoform X1 [K04404]
  Mekk1 (126866926): mitogen-activated protein kinase kinase kinase 4 [K04428; EC 2.7.11.25]
  lic (126873256): dual specificity mitogen-activated protein kinase kinase 6 [K04432; EC 2.7.12.2]
  126874053: mitogen-activated protein kinase p38b-like isoform X1 [K04441; EC 2.7.11.24]
  Atf-2 (126872450): cyclic AMP-dependent transcription factor ATF-2 isoform X1 [K04450]
  Duox (126865131): dual oxidase isoform X1 [K13411; EC 1.6.3.1, 1.11.1.-]
  126865238: dual specificity mitogen-activated protein kinase kinase hemipterous-like [K04431; EC 2.7.12.2]
  bsk (126864378): uncharacterized protein LOC126864378 isoform X1 [K04440; EC 2.7.11.24]
  Jra (126865780): transcription factor Jun [K04448]
  kay (126872146): transcription factor kayak isoform X1 [K09031]
  IKKbeta (126868491): inhibitor of nuclear factor kappa-B kinase subunit beta-like [K07209; EC 2.7.11.10]
  126867401: nuclear anchorage protein 1-like isoform X1 [K09255]
  Rel (126871341): nuclear factor NF-kappa-B p100 subunit isoform X1 [K02580]
  casp (126869649): FAS-associated factor 1 isoform X1 [K20703]

The pathway described above: Toll and Imd signaling pathway - Bombus huntii (Hunt bumble bee)
KEGG pathway bhun04624
Class: Organismal Systems > Immune system
